Oxidative phosphorylation in Pelagibacterium halotolerans B2

Class: Energy metabolism. Proteins placed by automatic annotation (unreviewed entries).

Member: cytochrome-c oxidase (EC 7.1.1.9). Genes: KKY_495 (G4RB27), KKY_1725 (G4RCT5)
  4 Fe(II)-[cytochrome c] + O2 + 8 H(+)(in) = 4 Fe(III)-[cytochrome c] + 2 H2O + 4 H(+)(out) [RHEA:11436]
